DTDP-L-rhamnose biosynthesis in Rubinisphaera italica

Class: Carbohydrate biosynthesis. Proteins placed by automatic annotation (unreviewed entries).

Member: dTDP-4-dehydrorhamnose 3,5-epimerase (EC 5.1.3.13). Genes: rmlC (Pan54_33890, A0A5C5XKI1)
  dTDP-4-dehydro-6-deoxy-alpha-D-glucose = dTDP-4-dehydro-beta-L-rhamnose [RHEA:16969]
Member: dTDP-4-dehydrorhamnose reductase (EC 1.1.1.133). Genes: strL (Pan54_11510, A0A5C5XBB2), rmlD (Pan54_32610, A0A5C5XIJ7), Pan54_33260 (A0A5C5XJR5)
  dTDP-beta-L-rhamnose + NADP(+) = dTDP-4-dehydro-beta-L-rhamnose + NADPH + H(+) [RHEA:21796]
